# Carbon fixation pathways in prokaryotes - Hydrogenophaga crassostreae
KEGG pathway hyl00720
Organism: Hydrogenophaga crassostreae (Prokaryotes > Bacteria > Betaproteobacteria > Hydrogenophaga)
Derived from the reference map by orthology, which does not show that the pathway is active here.
Only part of this genome's gene assignments is listed here.
Class: Metabolism > Energy metabolism

[Phosphate acetyltransferase-acetate kinase pathway, acetyl-CoA => acetate (module M00579, complete in this genome)]
1. Acetyl-CoA <=> Acetyl phosphate. Acetyl-CoA + Orthophosphate <=> CoA + Acetyl phosphate (R00230, EC 2.3.1.8). Catalysed by phosphate acetyltransferase: LPB072_21835.
2. Acetyl phosphate <=> Acetate. ATP + Acetate <=> ADP + Acetyl phosphate (R00315, EC 2.7.2.1). Catalysed by acetate kinase: LPB072_21840.

[Reductive citrate cycle (Arnon-Buchanan cycle) (module M00173, partly present)]
1. Acetyl-CoA => Pyruvate. Reaction R01196 or R10866.
2. Pyruvate => Phosphoenolpyruvate. ATP + Pyruvate + H2O <=> AMP + Phosphoenolpyruvate + Orthophosphate (R00199, EC 2.7.9.2). Catalysed by pyruvate, water dikinase: LPB072_15760.
3. Phosphoenolpyruvate => Oxaloacetate. Orthophosphate + Oxaloacetate <=> H2O + Phosphoenolpyruvate + CO2 (R00345, EC 4.1.1.31). Catalysed by phosphoenolpyruvate carboxylase: LPB072_16905.
Alternative to steps 2-3: Pyruvate => Oxaloacetate. ATP + Pyruvate + HCO3- <=> ADP + Orthophosphate + Oxaloacetate (R00344, EC 6.4.1.1). Catalysed by pyruvate carboxylase: LPB072_08045.
4. Oxaloacetate => (S)-Malate. (S)-Malate + NAD+ <=> Oxaloacetate + NADH + H+ (R00342, EC 1.1.1.37). Catalysed by malate dehydrogenase: LPB072_16625.
5. (S)-Malate <=> Fumarate. (S)-Malate <=> Fumarate + H2O (R01082, EC 4.2.1.2). Catalysed by fumarate hydratase, class I: LPB072_13395.
6. Fumarate <=> Succinate. Quinone + Succinate <=> Hydroquinone + Fumarate (R02164, EC 1.3.5.1). Catalysed by succinate dehydrogenase flavoprotein subunit: LPB072_16645; succinate dehydrogenase iron-sulfur subunit: LPB072_16650, LPB072_17905; succinate dehydrogenase cytochrome b subunit: LPB072_16635; succinate dehydrogenase membrane anchor subunit: LPB072_16640.
7. Succinate => Succinyl-CoA. ATP + Succinate + CoA <=> ADP + Orthophosphate + Succinyl-CoA (R00405, EC 6.2.1.5). Catalysed by succinyl-CoA synthetase alpha subunit: LPB072_22480; succinyl-CoA synthetase beta subunit: LPB072_22485.
8. Succinyl-CoA => 2-Oxoglutarate. Reaction R01197.
9. 2-Oxoglutarate => Isocitrate. Isocitrate + NADP+ <=> 2-Oxoglutarate + CO2 + NADPH + H+ (R00267, EC 1.1.1.42). Catalysed by isocitrate dehydrogenase: LPB072_12915, LPB072_12925.
10. Isocitrate => cis-Aconitate. Isocitrate <=> cis-Aconitate + H2O (R01900, EC 4.2.1.3). Catalysed by aconitate hydratase 2 / 2-methylisocitrate dehydratase: LPB072_16615; aconitate hydratase A / 2-methylisocitrate dehydratase: acnA (LPB072_16595).
11. cis-Aconitate => Citrate. Citrate <=> cis-Aconitate + H2O (R01325, EC 4.2.1.3). Catalysed by aconitate hydratase 2 / 2-methylisocitrate dehydratase: LPB072_16615; aconitate hydratase A / 2-methylisocitrate dehydratase: acnA.
12. Citrate => (3S)-Citryl-CoA. Reaction R01322.
13. (3S)-Citryl-CoA => Oxaloacetate + Acetyl-CoA. Reaction R00354.

[Further reactions]
Acetyl-CoA => Malonyl-CoA. ATP + Acetyl-CoA + HCO3- <=> ADP + Orthophosphate + Malonyl-CoA (R00742, EC 6.4.1.2). Catalysed by acetyl-CoA carboxylase, biotin carboxylase subunit: LPB072_00815, LPB072_20790; acetyl-CoA carboxylase carboxyl transferase subunit alpha: LPB072_08895; acetyl-CoA carboxylase carboxyl transferase subunit beta: LPB072_16720; acetyl-CoA carboxylase biotin carboxyl carrier protein: LPB072_00110, LPB072_00820, LPB072_20795.
(R)-Methylmalonyl-CoA <=> Succinyl-CoA (R00833, EC 5.4.99.2). Catalysed by methylmalonyl-CoA mutase: LPB072_09760.
3-Methylfumaryl-CoA => (3S)-Citramalyl-CoA. 3-Methylfumaryl-CoA + H2O <=> (3S)-Citramalyl-CoA (R09282, EC 4.2.1.153). Catalysed by 3-methylfumaryl-CoA hydratase: LPB072_14645.
Acetoacetyl-CoA => Acetyl-CoA. 2 Acetyl-CoA <=> CoA + Acetoacetyl-CoA (R00238, EC 2.3.1.16, 2.3.1.9). Catalysed by acetyl-CoA C-acetyltransferase: LPB072_04205, LPB072_04275, LPB072_06915, LPB072_09725, LPB072_10965, LPB072_16180, LPB072_20390.
10-Formyltetrahydrofolate => 5,10-Methenyltetrahydrofolate. 5,10-Methenyltetrahydrofolate + H2O <=> 10-Formyltetrahydrofolate + H+ (R01655, EC 3.5.4.9). Catalysed by methylenetetrahydrofolate dehydrogenase (NADP+) / methenyltetrahydrofolate cyclohydrolase: LPB072_10605.
5,10-Methenyltetrahydrofolate => 5,10-Methylenetetrahydrofolate. 5,10-Methylenetetrahydrofolate + NADP+ <=> 5,10-Methenyltetrahydrofolate + NADPH (R01220, EC 1.5.1.5). Catalysed by methylenetetrahydrofolate dehydrogenase (NADP+) / methenyltetrahydrofolate cyclohydrolase: LPB072_10605.
5,10-Methylenetetrahydrofolate => 5-Methyltetrahydrofolate. 5-Methyltetrahydrofolate + NAD+ <=> 5,10-Methylenetetrahydrofolate + NADH + H+ (R07168, EC 1.5.1.54). Catalysed by methylenetetrahydrofolate reductase (NADH): LPB072_20135.
Acetate => Acetyl-CoA. ATP + Acetate + CoA <=> AMP + Diphosphate + Acetyl-CoA (R00235, EC 6.2.1.1). Catalysed by acetyl-CoA synthetase: LPB072_05340, LPB072_13390.

[Modules complete in this genome]
Phosphate acetyltransferase-acetate kinase pathway, acetyl-CoA => acetate (M00579)
